Organism: Dothistroma septosporum NZE10. Proteins placed by automatic annotation (unreviewed entries).

Other members. Genes: DOTSEDRAFT_64260 (N1PIL0), DOTSEDRAFT_24697 (N1PP52), DOTSEDRAFT_52100 (N1PTH6), DOTSEDRAFT_68002 (N1Q056)

Pathway: cellulose degradation (glycan metabolism) in Dothistroma septosporum NZE10.
